One subsystem of EMBL GEMs Spirochaeta africana DSM 8902, a genome-scale metabolic model of Spirochaeta africana DSM 8902: 8 reactions and 11 genes.
The model file names no subsystems; reactions are grouped by the subsystem or pathway that their identifiers have in BiGG, VMH, KEGG or MetaCyc, so a group may be only a fragment of its pathway.

- L-Alanine ⇌ D-Alanine in the cytosol. Alanine racemase (EC 5.1.1.1), encoded by WP_014456752.1.
- 2-Oxoglutarate + L-Alanine ⇌ L-Glutamate + Pyruvate in the cytosol. L-alanine transaminase (EC 2.6.1.2), encoded by WP_052318109.1.
- 2-Oxoglutarate + L-Aspartate ⇌ L-Glutamate + Oxaloacetate in the cytosol. Aspartate transaminase (EC 2.6.1.1), encoded by WP_014454512.1 or WP_014455764.1 or WP_014456261.1 or WP_052318109.1 or WP_083849529.1.
- 4-Phospho-L-aspartate + H+ + Nicotinamide adenine dinucleotide phosphate - reduced → L-Aspartate 4-semialdehyde + Nicotinamide adenine dinucleotide phosphate + Phosphate in the cytosol. Aspartate semialdehyde dehydrogenase  irreversible (EC 1.2.1.11), encoded by WP_014454693.1.
- L-Asparagine + H2O → L-Aspartate + Ammonium in the cytosol. L-asparaginase (EC 3.5.1.38), encoded by WP_014454775.1.
- L-Aspartate + ATP + Ammonium → AMP + L-Asparagine + H+ + Diphosphate in the cytosol. Asparagine synthetase (EC 6.3.1.1), encoded by WP_014455393.1.
- L-Aspartate + H2O + O2 → Hydrogen peroxide + Ammonium + Oxaloacetate in the cytosol. L-aspartate oxidase (EC 1.4.3.2), encoded by WP_014456837.1.
- L-Aspartate → Fumarate + Ammonium in the cytosol. L-aspartase (EC 4.3.1.1), encoded by WP_014455852.1.

Genes: WP_014456752.1, WP_052318109.1, WP_014454693.1, WP_014454775.1, WP_014455393.1, WP_014456837.1, WP_014455852.1, WP_014454512.1, WP_014455764.1, WP_014456261.1, WP_083849529.1

Subsystem: Alanine and Aspartate Metabolism